MapMan bin: Protein biosynthesis > translation elongation > eEF5 poly-P/G elongation factor activity > regulatory eEF5 hypusination > deoxyhypusine hydroxylase
Species: Amborella trichopoda
Database: MapMan bin assignment (PLAZA 5.0)
Identifier: 17.5.3.2.2
Parent bin: Protein biosynthesis > translation elongation > eEF5 poly-P/G elongation factor activity > regulatory eEF5 hypusination

Genes assigned to this bin (1):
- ATR0794G102
